Redox homeostasis > glutathione-based redox regulation > glutathione S-transferase activities > class tau glutathione S-transferase
Spirodela polyrhiza, MapMan bin assignment (MapMan store resource 545)

Identifier: 10.3.3.3
Parent bin: Redox homeostasis > glutathione-based redox regulation > glutathione S-transferase activities

Genes assigned to this bin (9):
spipo2g0060500, spipo2g0060600, spipo3g0015200, spipo3g0015300, spipo3g0022400, spipo3g0022500, spipo3g0022600, spipo9g0040100, spipo9g0040200
